Glycine biosynthesis in Intrasporangium calvum DSM 43043

Class: Amino-acid biosynthesis. Proteins placed by automatic annotation (unreviewed entries).

Sub-pathway: glycine from L-serine
Step 1 of 1: glycine hydroxymethyltransferase (EC 2.1.2.1). Genes: glyA (Intca_2443, E6S6G1), glyA (Intca_3592, E6S6P8)
  (6R)-5,10-methylene-5,6,7,8-tetrahydrofolate + glycine + H2O = (6S)-5,6,7,8-tetrahydrofolate + L-serine [RHEA:15481]
